One subsystem of KBase model GCF_000196515.1, a genome-scale metabolic model of 'Nostoc azollae' 0708: 3 reactions and 3 genes.
The model file names no subsystems; reactions are grouped by the subsystem or pathway that their identifiers have in BiGG, VMH, KEGG or MetaCyc, so a group may be only a fragment of its pathway.

reaction | equation | compartment | EC | gene rule | PMID
UDP-N-acetylmuramate:L-alanine ligase (ADP-forming) | ATP + L-Alanine + UDP-MurNAc => ADP + Phosphate + H+ + UDP-N-acetylmuramoyl-L-alanine | cytosol | 6.3.2.8 | AAZO_RS03930 | -
UDP-N-acetylmuramoyl-L-alanine:D-glutamate ligase(ADP-forming) | ATP + D-Glutamate + UDP-N-acetylmuramoyl-L-alanine => ADP + Phosphate + H+ + UDP-N-acetylmuramoyl-L-alanyl-D-glutamate | cytosol | 6.3.2.9 | AAZO_RS14230 | -
glutamate racemase | L-Glutamate <=> D-Glutamate | cytosol | 5.1.1.3 | AAZO_RS04170 | -

Subsystem: D-Glutamine and D-glutamate metabolism